One subsystem of EMBL GEMs Legionella jordanis BL 540, a genome-scale metabolic model of Legionella jordanis BL 540: 9 reactions and 9 genes.
The model file names no subsystems; reactions are grouped by the subsystem or pathway that their identifiers have in BiGG, VMH, KEGG or MetaCyc, so a group may be only a fragment of its pathway.

reaction | equation | compartment | EC | gene rule | PMID
Glucose 6-phosphate dehydrogenase | D-Glucose 6-phosphate + NADP+ <-> 6-phospho-D-glucono-1,5-lactone + H+ + NADPH | cytosol | 1.1.1.49 | WP_058470868.1 | -
6-phosphogluconolactonase | 6-phospho-D-glucono-1,5-lactone + H2O -> 6-Phospho-D-gluconate + H+ | cytosol | 3.1.1.31 | WP_058470869.1 | -
6-phosphogluconate dehydratase | 6-Phospho-D-gluconate -> 2-Dehydro-3-deoxy-D-gluconate 6-phosphate + H2O | cytosol | 4.2.1.12 | WP_058470870.1 | -
2-dehydro-3-deoxy-phosphogluconate aldolase | 2-Dehydro-3-deoxy-D-gluconate 6-phosphate -> Glyceraldehyde 3-phosphate + Pyruvate | cytosol | 4.1.2.55 | WP_058470872.1 or WP_058472154.1 | -
Transketolase | Alpha-D-Ribose 5-phosphate + D-Xylulose 5-phosphate <-> Glyceraldehyde 3-phosphate + Sedoheptulose 7-phosphate | cytosol | 2.2.1.1 | WP_058471440.1 | -
Transketolase | D-Erythrose 4-phosphate + D-Xylulose 5-phosphate <-> D-Fructose 6-phosphate + Glyceraldehyde 3-phosphate | cytosol | 2.2.1.1 | WP_058471440.1 | -
Glucose 6 phosphate isomerase | D-Glucose 6-phosphate <-> Beta D glucose 6 phosphate | cytosol | 5.3.1.9 | WP_058469871.1 | -
Ribose-5-phosphate isomerase | Alpha-D-Ribose 5-phosphate <-> D-Ribulose 5-phosphate | cytosol | 5.3.1.6 | WP_058471728.1 | -
Ribulose 5-phosphate 3-epimerase | D-Ribulose 5-phosphate <-> D-Xylulose 5-phosphate | cytosol | 5.1.3.1 | WP_058469812.1 | -

Genes: WP_058470872.1, WP_058472154.1, WP_058470870.1, WP_058470868.1, WP_058469871.1, WP_058470869.1, WP_058469812.1, WP_058471728.1, WP_058471440.1

Subsystem: Pentose phosphate pathway